Organism: Ramphastos sulfuratus. Proteins placed by automatic annotation (unreviewed entries).

Sub-pathway: glutathione from L-cysteine and L-glutamate
Step 1 of 2: glutamate--cysteine ligase (EC 6.3.2.2). Genes: Gclc (RAMSUL_R09934, A0A852C1B0)
  L-cysteine + L-glutamate + ATP = gamma-L-glutamyl-L-cysteine + ADP + phosphate + H(+) [RHEA:13285]
Step 2 of 2: glutathione synthase (EC 6.3.2.3). Genes: Gss (RAMSUL_R02077, A0A852C3K7)
  gamma-L-glutamyl-L-cysteine + glycine + ATP = glutathione + ADP + phosphate + H(+) [RHEA:13557]
  gamma-L-glutamyl-(2S)-2-aminobutanoate + glycine + ATP = ophthalmate + ADP + phosphate + H(+) [RHEA:72075]

Not placed at a step:
Other members. Genes: Gclm (RAMSUL_R04582, A0A852CCN2)

Pathway: glutathione biosynthesis (sulfur metabolism) in Ramphastos sulfuratus.
